# Purine metabolism - Anaplasma marginale Florida
KEGG pathway amf00230
Organism: Anaplasma marginale Florida (Prokaryotes > Bacteria > Alphaproteobacteria > Anaplasma)
Projected from a reference pathway through KEGG orthologs, so not all of it need apply to this organism.
Class: Metabolism > Nucleotide metabolism

De novo purine biosynthesis, PRPP + glutamine => IMP (module M00048, complete in this genome):
1) 5-Phospho-alpha-D-ribose 1-diphosphate + L-Glutamine => 5-Phosphoribosylamine. 5-Phosphoribosylamine + Diphosphate + L-Glutamate <=> L-Glutamine + 5-Phospho-alpha-D-ribose 1-diphosphate + H2O (R01072, EC 2.4.2.14). Catalysed by amidophosphoribosyltransferase: purF (AMF_1014).
2) 5-Phosphoribosylamine => 5'-Phosphoribosylglycinamide. ATP + 5-Phosphoribosylamine + Glycine <=> ADP + Orthophosphate + 5'-Phosphoribosylglycinamide (R04144, EC 6.3.4.13). Catalysed by phosphoribosylamine---glycine ligase: purD (AMF_770).
3) 5'-Phosphoribosylglycinamide => 5'-Phosphoribosyl-N-formylglycinamide. 10-Formyltetrahydrofolate + 5'-Phosphoribosylglycinamide <=> Tetrahydrofolate + 5'-Phosphoribosyl-N-formylglycinamide (R04325, EC 2.1.2.2). Catalysed by phosphoribosylglycinamide formyltransferase 1: purN (AMF_733).
4) 5'-Phosphoribosyl-N-formylglycinamide => 2-(Formamido)-N1-(5'-phosphoribosyl)acetamidine. ATP + 5'-Phosphoribosyl-N-formylglycinamide + L-Glutamine + H2O <=> ADP + Orthophosphate + 2-(Formamido)-N1-(5'-phosphoribosyl)acetamidine + L-Glutamate (R04463, EC 6.3.5.3). Catalysed by phosphoribosylformylglycinamidine synthase subunit PurQ / glutaminase: purQ (AMF_736); phosphoribosylformylglycinamidine synthase subunit PurSL: purL (AMF_743).
5) 2-(Formamido)-N1-(5'-phosphoribosyl)acetamidine => Aminoimidazole ribotide. ATP + 2-(Formamido)-N1-(5'-phosphoribosyl)acetamidine <=> ADP + Orthophosphate + Aminoimidazole ribotide (R04208, EC 6.3.3.1). Catalysed by phosphoribosylformylglycinamidine cyclo-ligase: purM (AMF_751).
6) Aminoimidazole ribotide => 5-Carboxyamino-1-(5-phospho-D-ribosyl)imidazole. ATP + Aminoimidazole ribotide + HCO3- <=> ADP + Orthophosphate + 5-Carboxyamino-1-(5-phospho-D-ribosyl)imidazole (R07404, EC 6.3.4.18). Catalysed by 5-(carboxyamino)imidazole ribonucleotide synthase: purK (AMF_788).
7) 5-Carboxyamino-1-(5-phospho-D-ribosyl)imidazole <=> 1-(5-Phospho-D-ribosyl)-5-amino-4-imidazolecarboxylate (R07405, EC 5.4.99.18). Catalysed by 5-(carboxyamino)imidazole ribonucleotide mutase: purE (AMF_001).
8) 1-(5-Phospho-D-ribosyl)-5-amino-4-imidazolecarboxylate <=> 1-(5'-Phosphoribosyl)-5-amino-4-(N-succinocarboxamide)-imidazole. ATP + 1-(5-Phospho-D-ribosyl)-5-amino-4-imidazolecarboxylate + L-Aspartate <=> ADP + Orthophosphate + 1-(5'-Phosphoribosyl)-5-amino-4-(N-succinocarboxamide)-imidazole (R04591, EC 6.3.2.6). Catalysed by phosphoribosylaminoimidazole-succinocarboxamide synthase: purC (AMF_100).
9) 1-(5'-Phosphoribosyl)-5-amino-4-(N-succinocarboxamide)-imidazole <=> 1-(5'-Phosphoribosyl)-5-amino-4-imidazolecarboxamide. 1-(5'-Phosphoribosyl)-5-amino-4-(N-succinocarboxamide)-imidazole <=> Fumarate + 1-(5'-Phosphoribosyl)-5-amino-4-imidazolecarboxamide (R04559, EC 4.3.2.2). Catalysed by adenylosuccinate lyase: purB (AMF_279).
10) 1-(5'-Phosphoribosyl)-5-amino-4-imidazolecarboxamide => 1-(5'-Phosphoribosyl)-5-formamido-4-imidazolecarboxamide. 10-Formyltetrahydrofolate + 1-(5'-Phosphoribosyl)-5-amino-4-imidazolecarboxamide <=> Tetrahydrofolate + 1-(5'-Phosphoribosyl)-5-formamido-4-imidazolecarboxamide (R04560, EC 2.1.2.3). Catalysed by phosphoribosylaminoimidazolecarboxamide formyltransferase / IMP cyclohydrolase: purH (AMF_831).
11) 1-(5'-Phosphoribosyl)-5-formamido-4-imidazolecarboxamide <=> IMP. IMP + H2O <=> 1-(5'-Phosphoribosyl)-5-formamido-4-imidazolecarboxamide (R01127, EC 3.5.4.10). Catalysed by phosphoribosylaminoimidazolecarboxamide formyltransferase / IMP cyclohydrolase: purH.

Guanine ribonucleotide biosynthesis, IMP => GDP,GTP (module M00050, complete in this genome):
1) IMP => Xanthosine 5'-phosphate. IMP + NAD+ + H2O <=> Xanthosine 5'-phosphate + NADH + H+ (R01130, EC 1.1.1.205). Catalysed by IMP dehydrogenase: guaB (AMF_073).
2) Xanthosine 5'-phosphate => GMP. ATP + Xanthosine 5'-phosphate + Ammonia <=> AMP + Diphosphate + GMP (R01230, EC 6.3.5.2). Catalysed by GMP synthase (glutamine-hydrolysing): guaA (AMF_897). Alternatively: ATP + Xanthosine 5'-phosphate + L-Glutamine + H2O <=> AMP + Diphosphate + GMP + L-Glutamate (R01231, EC 6.3.5.2). Catalysed by GMP synthase (glutamine-hydrolysing): guaA.
3) GMP <=> GDP. ATP + GMP <=> ADP + GDP (R00332, EC 2.7.4.8). Catalysed by guanylate kinase: gmk (AMF_132).
4) GDP <=> GTP. ATP + GDP <=> ADP + GTP (R00330, EC 2.7.4.6). Catalysed by nucleoside-diphosphate kinase: ndk (AMF_859).

Adenine ribonucleotide biosynthesis, IMP => ADP,ATP (module M00049, complete in this genome):
1) IMP => N6-(1,2-Dicarboxyethyl)-AMP. GTP + IMP + L-Aspartate <=> GDP + Orthophosphate + N6-(1,2-Dicarboxyethyl)-AMP (R01135, EC 6.3.4.4). Catalysed by adenylosuccinate synthase: purA (AMF_641).
2) N6-(1,2-Dicarboxyethyl)-AMP => AMP. N6-(1,2-Dicarboxyethyl)-AMP <=> Fumarate + AMP (R01083, EC 4.3.2.2). Catalysed by adenylosuccinate lyase: purB.
3) AMP <=> ADP. ATP + AMP <=> 2 ADP (R00127, EC 2.7.4.3). Catalysed by adenylate kinase: adk (AMF_676).
4) ADP <=> ATP. ATP + NDP <=> ADP + Nucleoside triphosphate (R00331, EC 2.7.4.6). Catalysed by nucleoside-diphosphate kinase: ndk.

Deoxyribonucleotide biosynthesis, ADP/GDP/CDP/UDP => dATP/dGTP/dCTP/dUTP (module M00053, complete in this genome):
1) ADP => dADP. dADP + Thioredoxin disulfide + H2O <=> Thioredoxin + ADP (R02017, EC 1.17.4.1). Catalysed by ribonucleoside-diphosphate reductase alpha chain: nrdA (AMF_644); ribonucleoside-diphosphate reductase beta chain: nrdB (AMF_355).
2) dADP <=> dATP. ATP + dADP <=> ADP + dATP (R01137, EC 2.7.4.6). Catalysed by nucleoside-diphosphate kinase: ndk.
3) New starting compound: GDP => dGDP. dGDP + Thioredoxin disulfide + H2O <=> GDP + Thioredoxin (R02019, EC 1.17.4.1). Catalysed by ribonucleoside-diphosphate reductase alpha chain: nrdA; ribonucleoside-diphosphate reductase beta chain: nrdB.
4) dGDP <=> dGTP. ATP + dGDP <=> ADP + dGTP (R01857, EC 2.7.4.6). Catalysed by nucleoside-diphosphate kinase: ndk.
5) New starting compound: CDP => dCDP. dCDP + Thioredoxin disulfide + H2O <=> Thioredoxin + CDP (R02024, EC 1.17.4.1). Catalysed by ribonucleoside-diphosphate reductase alpha chain: nrdA; ribonucleoside-diphosphate reductase beta chain: nrdB.
6) dCDP => dCTP. ATP + dCDP <=> ADP + dCTP (R02326, EC 2.7.4.6). Catalysed by nucleoside-diphosphate kinase: ndk.
7) New starting compound: UDP => dUDP. dUDP + Thioredoxin disulfide + H2O <=> Thioredoxin + UDP (R02018, EC 1.17.4.1). Catalysed by ribonucleoside-diphosphate reductase alpha chain: nrdA; ribonucleoside-diphosphate reductase beta chain: nrdB.
8) dUDP => dUTP. ATP + dUDP <=> ADP + dUTP (R02331, EC 2.7.4.6). Catalysed by nucleoside-diphosphate kinase: ndk.

Further reactions:
  IMP => Inosine. IMP + H2O <=> Inosine + Orthophosphate (R01126, EC 3.1.3.5). Catalysed by 5'/3'-nucleotidase: surE (AMF_331).
  AMP => Adenosine. AMP + H2O <=> Adenosine + Orthophosphate (R00183, EC 3.1.3.5). Catalysed by 5'/3'-nucleotidase: surE.
  GMP => Guanosine. GMP + H2O <=> Guanosine + Orthophosphate (R01227, EC 3.1.3.5). Catalysed by 5'/3'-nucleotidase: surE.
  D-Ribose 5-phosphate => 5-Phospho-alpha-D-ribose 1-diphosphate. ATP + D-Ribose 5-phosphate <=> AMP + 5-Phospho-alpha-D-ribose 1-diphosphate (R01049, EC 2.7.6.1). Catalysed by ribose-phosphate pyrophosphokinase: prsA (AMF_784).
  dAMP <=> dADP. ATP + dAMP <=> ADP + dADP (R01547, EC 2.7.4.3). Catalysed by adenylate kinase: adk.
  dAMP <=> Deoxyadenosine. dAMP + H2O <=> Deoxyadenosine + Orthophosphate (R02088, EC 3.1.3.5). Catalysed by 5'/3'-nucleotidase: surE.
  Xanthosine 5'-phosphate => Xanthosine. Xanthosine 5'-phosphate + H2O <=> Xanthosine + Orthophosphate (R02719, EC 3.1.3.5). Catalysed by 5'/3'-nucleotidase: surE.
  dGMP <=> Deoxyguanosine. dGMP + H2O <=> Deoxyguanosine + Orthophosphate (R01968, EC 3.1.3.5). Catalysed by 5'/3'-nucleotidase: surE.
  dGMP <=> dGDP. ATP + dGMP <=> ADP + dGDP (R02090, EC 2.7.4.8). Catalysed by guanylate kinase: gmk.
  N6-Succino-2-amino-2'-deoxyadenylate => dZMP. N6-Succino-2-amino-2'-deoxyadenylate <=> dZMP + Fumarate (R12851, EC 4.3.2.2). Catalysed by adenylosuccinate lyase: purB.
  dZMP => dZDP. dZMP + ATP <=> dZDP + ADP (R12852, EC 2.7.4.8). Catalysed by guanylate kinase: gmk.
  dZDP => dZTP. dZDP + ATP <=> dZTP + ADP (R12853, EC 2.7.4.6). Catalysed by nucleoside-diphosphate kinase: ndk.
  IDP <=> ITP. ATP + IDP <=> ADP + ITP (R00722, EC 2.7.4.6). Catalysed by nucleoside-diphosphate kinase: ndk.
  dIDP <=> dITP. ATP + dIDP <=> ADP + dITP (R03530, EC 2.7.4.6). Catalysed by nucleoside-diphosphate kinase: ndk.
  3'-AMP => Adenosine. 3'-AMP + H2O <=> Adenosine + Orthophosphate (R01562, EC 3.1.3.6). Catalysed by 5'/3'-nucleotidase: surE.
  Guanosine 3'-phosphate => Guanosine. Guanosine 3'-phosphate + H2O <=> Guanosine + Orthophosphate (R02148, EC 3.1.3.6). Catalysed by 5'/3'-nucleotidase: surE.

Modules complete in this genome:
  De novo purine biosynthesis, PRPP + glutamine => IMP (M00048)
  Adenine ribonucleotide biosynthesis, IMP => ADP,ATP (M00049)
  Guanine ribonucleotide biosynthesis, IMP => GDP,GTP (M00050)
  Deoxyribonucleotide biosynthesis, ADP/GDP/CDP/UDP => dATP/dGTP/dCTP/dUTP (M00053)
  PRPP biosynthesis, ribose-5P => PRPP (M00005)
